LPS lipid A biosynthesis in Parvularcula bermudensis HTCC2503

Class: Bacterial outer membrane biogenesis. Proteins placed by automatic annotation (unreviewed entries).

Member: glucosamine-1-phosphate N-acetyltransferase (EC 2.3.1.157); UDP-N-acetylglucosamine diphosphorylase (EC 2.7.7.23). Genes: glmU (PB2503_10419, E0TG16)
  alpha-D-glucosamine 1-phosphate + acetyl-CoA = N-acetyl-alpha-D-glucosamine 1-phosphate + CoA + H(+) [RHEA:13725]
  N-acetyl-alpha-D-glucosamine 1-phosphate + UTP + H(+) = UDP-N-acetyl-alpha-D-glucosamine + diphosphate [RHEA:13509]
